Isopentenyl diphosphate biosynthesis via mevalonate pathway in Natronorubrum thiooxidans

Class: Isoprenoid biosynthesis. Proteins placed by automatic annotation (unreviewed entries).

Sub-pathway: isopentenyl diphosphate from (R)-mevalonate
Step 1 of 3: mevalonate kinase (EC 2.7.1.36). Genes: mvk (SAMN05421752_101174, A0A1N7C7V2)
  (R)-mevalonate + ATP = (R)-5-phosphomevalonate + ADP + H(+) [RHEA:17065]
